# Photosynthesis > photophosphorylation > chlororespiration > NADH dehydrogenase-like (NDH) complex > assembly and maintenance > assembly factor (CRR7)

Organism: Oryza sativa ssp. japonica
Source: MapMan bin assignment (PLAZA 5.0)

Genes assigned to this bin (1):
- P0403C05.1-2

Identifier: 1.1.8.1.6.6
Parent bin: Photosynthesis > photophosphorylation > chlororespiration > NADH dehydrogenase-like (NDH) complex > assembly and maintenance
